# Protein biosynthesis > ribosome biogenesis > small ribosomal subunit (SSU) > SSU proteome > component RPS9

Organism: Oryza sativa ssp. japonica
Source: MapMan bin assignment (PLAZA 5.0)

Genes assigned to this bin (4):
- LOC9268088 (small ribosomal subunit protein uS4y)
- LOC4331662 (small ribosomal subunit protein uS4y)
- Os03g0379500
- LOC4350869 (small ribosomal subunit protein uS4y)

Identifier: 17.1.3.1.10
Parent bin: Protein biosynthesis > ribosome biogenesis > small ribosomal subunit (SSU) > SSU proteome
